Phytohormones > brassinosteroid > conjugation and degradation > steroid sulphotransferase
Arabidopsis thaliana, MapMan bin assignment (Mercator4 X4, Ensembl Plants 39)

Identifier: 11.3.3.1
Parent bin: Phytohormones > brassinosteroid > conjugation and degradation

Genes assigned to this bin (1):
- SOT12 (sulfotransferase 12)
